Pentose phosphate pathway in Bipolaris sorokiniana
Subsystem of Bipolaris sorokiniana CarveFungi after stoichiometry correction (JorgeAEP/JorgeEspejel_MasterThesis), a genome-scale metabolic model of Bipolaris sorokiniana. It holds 14 reactions and 17 genes.
The model file names no subsystems; reactions are grouped by the subsystem or pathway that their identifiers have in BiGG, VMH, KEGG or MetaCyc, so a group may be only a fragment of its pathway.

1. D-glucose-6-phosphate:NADP+ 1-oxoreductase (1.1.1.49|1.1.1.363) (UF00256_C)
   alpha-D-glucose 6-phosphate(2-) + NADP(3-) → 6-O-phosphonato-D-glucono-1,5-lactone(2-) + H+ + NADPH(4-)  (cytosol)
   Genes: XP_007696630.1

2. 6-Phospho-D-glucono-1.5-lactone lactonohydrolase (3.1.1.31) (UF01531_C)
   6-O-phosphonato-D-glucono-1,5-lactone(2-) + H2O → 6-phosphonatooxy-D-gluconate + H+  (cytosol)
   Genes: XP_007698805.1

3. 6-phospho-D-gluconate:NADP+ 2-oxidoreductase (decarboxylating) (1.1.1.44|1.1.1.351) (UF00252_C)
   6-phosphonatooxy-D-gluconate + NADP(3-) → CO2 + NADPH(4-) + D-ribulose 5-phosphate  (cytosol)
   Genes: XP_007694795.1 or XP_007697525.1

4. D-Ribulose-5-phosphate 3-epimerase (5.1.3.1) (UF02158_C)
   D-ribulose 5-phosphate ⇌ D-xylulose 5-phosphate  (cytosol)
   Genes: XP_007701067.1

5. sedoheptulose-7-phosphate:D-glyceraldehyde-3-phosphate glycolaldehyde transferase (2.2.1.1) (UF00863_C)
   aldehydo-D-ribose 5-phosphate(2-) + D-xylulose 5-phosphate ⇌ D-glyceraldehyde 3-phosphate(2-) + sedoheptulose 7-phosphate(2-)  (cytosol)
   Genes: XP_007699167.1

6. sedoheptulose-7-phosphate:D-glyceraldehyde-3-phosphate glyceronetransferase (2.2.1.2) (UF00865_C)
   D-glyceraldehyde 3-phosphate(2-) + sedoheptulose 7-phosphate(2-) ⇌ D-erythrose 4-phosphate(2-) + beta-D-fructofuranose 6-phosphate(2-)  (cytosol)
   Genes: XP_007700429.1 or XP_007698887.1

7. 2-deoxy-D-ribose-5-phosphate acetaldehyde-lyase (D-glyceraldehyde-3-phosphate-forming) (4.1.2.4) (UF01936_C)
   acetaldehyde + D-glyceraldehyde 3-phosphate(2-) ⇌ 2-deoxy-D-ribose 5-phosphate  (cytosol)
   Genes: XP_007698768.1

8. D-xylulose 5-phosphate D-glyceraldehyde-3-phosphate-lyase (adding phosphate acetyl-phosphate-forming) (4.1.2.9) (UF01946_C)
   phosphate + D-xylulose 5-phosphate → acetyl phosphate(2-) + D-glyceraldehyde 3-phosphate(2-) + H2O  (cytosol)
   Genes: XP_007698884.1 or XP_007698008.1

9. D-ribose-5-phosphate aldose-ketose-isomerase (5.3.1.6) (UF02170_C)
   D-ribulose 5-phosphate ⇌ aldehydo-D-ribose 5-phosphate(2-)  (cytosol)
   Genes: XP_007694720.1

10. ATP:D-ribose-5-phosphate diphosphotransferase (2.7.6.1) (UF01462_C)
   ATP(4-) + aldehydo-D-ribose 5-phosphate(2-) → AMP(2-) + H+ + 5-O-phosphonato-alpha-D-ribofuranosyl diphosphate(5-)  (cytosol)
   Genes: XP_007701600.1

11. D-Ribose 1.5-phosphomutase (5.4.2.2|5.4.2.7) (UF02227_C)
   alpha-D-ribose 1-phosphate(2-) ⇌ aldehydo-D-ribose 5-phosphate(2-)  (cytosol)
   Genes: XP_007697565.1

12. ATP:D-ribose 5-phosphotransferase (2.7.1.15) (UF01298_C)
   ATP(4-) + D-ribose → ADP(3-) + H+ + aldehydo-D-ribose 5-phosphate(2-)  (cytosol)
   Genes: XP_007696861.1

13. ATP:(R)-glycerate 2-phosphotransferase (2.7.1.165) (UF01311_C)
   ATP(4-) + D-glycerate → 2-phosphonato-D-glycerate(3-) + ADP(3-) + H+  (cytosol)
   Genes: XP_007705105.1

14. ATP:D-Gluconate 6-phosphotransferase (2.7.1.12) (UF01292_C)
   D-gluconate + ATP(4-) → 6-phosphonatooxy-D-gluconate + ADP(3-) + H+  (cytosol)
   Genes: XP_007705889.1

Genes: XP_007694795.1, XP_007697525.1, XP_007696630.1, XP_007699167.1, XP_007700429.1, XP_007698887.1, XP_007696861.1, XP_007705105.1, XP_007701600.1, XP_007698805.1, XP_007698768.1, XP_007698884.1, XP_007698008.1, XP_007701067.1, XP_007694720.1, XP_007697565.1, XP_007705889.1